Urea cycle in Oncorhynchus kisutch

Class: Nitrogen metabolism. Proteins placed by automatic annotation (unreviewed entries).

Sub-pathway: (N(omega)-L-arginino)succinate from L-aspartate and L-citrulline
Step 1 of 1: argininosuccinate synthase (EC 6.3.4.5). Genes: ASS1 (A0A8C7ICW0)
  L-citrulline + L-aspartate + ATP = 2-(N(omega)-L-arginino)succinate + AMP + diphosphate + H(+) [RHEA:10932]

Sub-pathway: L-ornithine and urea from L-arginine
Step 1 of 1: arginase (EC 3.5.3.1). Genes: ARG2 (A0A8C7CYV5), ARG1 (A0A8C7D088)
  L-arginine + H2O = urea + L-ornithine [RHEA:20569]

Not placed at a step:
Other members. Genes: ASS1 (A0A8C7GA99), OTC (A0A8C7I1D9)
